NAD(+) biosynthesis in Methanolobus halotolerans

Class: Cofactor biosynthesis. Proteins placed by automatic annotation (unreviewed entries).

Sub-pathway: NAD(+) from deamido-NAD(+) (ammonia route)
Step 1 of 1: NAD(+) synthase (EC 6.3.1.5). Genes: nadE (CUN85_11350, A0A4E0PUY4), nadE (CUN85_09530, A0A4E0Q3S5)
  deamido-NAD(+) + NH4(+) + ATP = AMP + diphosphate + NAD(+) + H(+) [RHEA:21188]

Sub-pathway: NAD(+) from nicotinamide D-ribonucleotide
Step 1 of 1: nicotinamide-nucleotide adenylyltransferase (EC 2.7.7.1). Genes: CUN85_02640 (A0A4E0PY49)
  beta-nicotinamide D-ribonucleotide + ATP + H(+) = diphosphate + NAD(+) [RHEA:21360]

Sub-pathway: iminoaspartate from L-aspartate (dehydrogenase route)
Step 1 of 1: aspartate dehydrogenase (EC 1.4.1.21). Genes: nadX (CUN85_04930, A0A4E0PXX1)
  L-aspartate + NAD(+) + H2O = oxaloacetate + NH4(+) + NADH + H(+) [RHEA:11788]
  L-aspartate + NADP(+) + H2O = oxaloacetate + NH4(+) + NADPH + H(+) [RHEA:11784]

Sub-pathway: nicotinate D-ribonucleotide from nicotinate
Step 1 of 1: nicotinate phosphoribosyltransferase (EC 6.3.4.21). Genes: pncB (CUN85_07120, A0A4E0QZE0)
  5-phospho-alpha-D-ribose 1-diphosphate + nicotinate + ATP + H2O = nicotinate beta-D-ribonucleotide + ADP + phosphate + diphosphate [RHEA:36163]

Sub-pathway: quinolinate from iminoaspartate
Step 1 of 1: quinolinate synthase (EC 2.5.1.72). Genes: nadA (CUN85_04935, A0A4E0PXZ8), nadA (CUN85_00140, A0A4E0QU56)
  iminosuccinate + dihydroxyacetone phosphate = quinolinate + phosphate + 2 H2O + H(+) [RHEA:25888]

Sub-pathway: nicotinate D-ribonucleotide from quinolinate
Step 1 of 1: nicotinate-nucleotide diphosphorylase (carboxylating) (EC 2.4.2.19). Genes: CUN85_10045 (A0A4E0Q3M7), nadC (CUN85_04925, A0A4E0QS53)
  nicotinate beta-D-ribonucleotide + CO2 + diphosphate = quinolinate + 5-phospho-alpha-D-ribose 1-diphosphate + 2 H(+) [RHEA:12733]
